CDP-diacylglycerol biosynthesis in Amycolatopsis marina

Class: Phospholipid metabolism. Proteins placed by automatic annotation (unreviewed entries).

Sub-pathway: CDP-diacylglycerol from sn-glycerol 3-phosphate
Step 3 of 3: phosphatidate cytidylyltransferase (EC 2.7.7.41). Genes: SAMN05216266_10271 (A0A1I0WN03)
  a 1,2-diacyl-sn-glycero-3-phosphate + CTP + H(+) = a CDP-1,2-diacyl-sn-glycerol + diphosphate [RHEA:16229]
